Chloroalkane and chloroalkene degradation in Aeromicrobium phoceense
Subsystem of 2754045.3 (emmamglass/ProbioticsAndWomensHealth), a genome-scale metabolic model of Aeromicrobium phoceense. It holds 4 reactions and 15 genes.
The model file names no subsystems; reactions are grouped by the subsystem or pathway that their identifiers have in BiGG, VMH, KEGG or MetaCyc, so a group may be only a fragment of its pathway.
Identifiers like aeb:C6I20_02215 are KEGG genes, often of other species, which seem to stand in for this genome's matching genes.

1. Chloroacetaldehyde:NAD+ oxidoreductase (rxn03598_c), EC 1.2.1.-, 1.2.1.3
   2-Chloroethanal + H2O + NAD <-> Chloroacetic acid + NADH + 2 H+  (cytosol)
   Genes: aeb:C6I20_02215 or aef:GEV26_05755 or nml:Namu_1348

2. Reduced Ferredoxin:Acetylene Oxidoreductase (Atp-Hydrolysing) (rxn06926_c), EC 1.18.6.1
   Ethyne + H2O + ATP + H+ + Reducedferredoxin <-> Ethylene + ADP + Phosphate + Oxidizedferredoxin  (cytosol)
   Genes: geo:Geob_2455

3. cis-3-Chloro-2-propene-1-ol:NAD+ oxidoreductase (rxn14089_c), EC 1.1.1.1
   cis-3-Chloro-2-propene-1-ol + NAD <-> NADH + H+ + cis-3-Chloroallyl aldehyde  (cytosol)
   Genes: hpel:HZS54_15060 or ams:AMIS_31830 or bxe:Bxe_B2518 or paus:NCTC13651_01146 or rpa:RPA2018 or efd:EFD32_0104 or ica:Intca_0899 or msm:MSMEG_6616 or msm:MSMEG_0127 or btk:BT9727_0165 or efa:EF0111

4. rxn06890 (rxn06890_c), EC 1.2.1.3
   cis-3-Chloroallyl aldehyde + H2O -> cis-3-Chloroacrylic acid + 3 H+  (cytosol)
   Genes: aeb:C6I20_02215 or aef:GEV26_05755 or nml:Namu_1348